Organism: Methylocaldum marinum S8, genome GCF_003584645.1 (Gammaproteobacteria); 8 of 9 orthologous groups of one pathway present.

- LpxA, Acyl-[acyl carrier protein]--UDP-N-acetylglucosamine O-acyltransferase (COG1043; EC 2.3.1.129): sS8_RS11340 (WP_119632740.1, 256 aa), sS8_RS12790 (WP_119629968.1, 262 aa)
- LpxC, UDP-3-O-acyl-N-acetylglucosamine deacetylase (COG0774; EC 3.5.1.108): sS8_RS22490 (WP_119631729.1, 304 aa)
- LpxD, UDP-3-O-[3-hydroxymyristoyl] glucosamine N-acyltransferase (COG1044; EC 2.3.1.191): sS8_RS22165 (WP_119631668.1, 353 aa)
- LpxB, Lipid A disaccharide synthetase (COG0763; EC 2.4.1.182): sS8_RS12775 (WP_119629965.1, 382 aa)
- LpxK, Tetraacyldisaccharide-1-P 4'-kinase (Lipid A 4'-kinase) (COG1663; EC 2.7.1.130): sS8_RS05480 (WP_232020524.1, 332 aa)
- KdsA, 3-deoxy-D-manno-octulosonic acid (KDO) 8-phosphate synthase (COG2877; EC 2.5.1.55): sS8_RS08750 (WP_119629316.1, 273 aa)
- KdsB, CMP-2-keto-3-deoxyoctulosonic acid synthetase (COG1212; EC 2.7.7.38): sS8_RS05470 (WP_119628764.1, 257 aa)
- KdtA, 3-deoxy-D-manno-octulosonic-acid transferase (COG1519; EC 2.4.99.12;EC 2.4.99.13): sS8_RS04635 (WP_119628628.1, 422 aa), sS8_RS14480 (WP_179952368.1, 90 aa)
Not found in this genome: LpxP (COG1560)

Pathway or system: Lipid A biosynthesis.
